Organism: Flavobacterium album. Proteins placed by automatic annotation (unreviewed entries).

Sub-pathway: (S)-3-hydroxy-3-methylglutaryl-CoA from (R)-mevalonate
Step 1 of 1: hydroxymethylglutaryl-CoA reductase (EC 1.1.1.88). Genes: HYN59_07335 (A0A2S1R2S3)
  (R)-mevalonate + 2 NAD(+) + CoA = (3S)-3-hydroxy-3-methylglutaryl-CoA + 2 NADH + 2 H(+) [RHEA:14833]

Pathway: (R)-mevalonate degradation (metabolic intermediate metabolism) in Flavobacterium album.
